A KEGG organism pathway
Organism: Corynebacterium aurimucosum (Prokaryotes > Bacteria > Actinomycetota > Corynebacterium)
The steps and any description are KEGG's general ones. This genome's genes are matched to them by orthology.

## Reactions
- Geranylgeranyl diphosphate => Prephytoene diphosphate. 2 Geranylgeranyl diphosphate <=> Diphosphate + Prephytoene diphosphate (R02065, EC 2.5.1.32). Catalysed by 15-cis-phytoene synthase: crtB (cauri_2128).
- Prephytoene diphosphate => 15-cis-Phytoene. Prephytoene diphosphate <=> Diphosphate + 15-cis-Phytoene (R04218, EC 2.5.1.32). Catalysed by 15-cis-phytoene synthase: crtB.
- Prephytoene diphosphate => 15-cis-Phytoene. Prephytoene diphosphate <=> all-trans-Phytoene + Diphosphate (R07270, EC 2.5.1.32). Catalysed by 15-cis-phytoene synthase: crtB.

This pathway is Carotenoid biosynthesis - Corynebacterium aurimucosum.
KEGG pathway car00906
Class: Metabolism > Metabolism of terpenoids and polyketides
